EXOC7: predicted functional interactions
Reactome functional interaction network. Organism: Homo sapiens.

- EXOC7 has a predicted functional interaction (classifier score) with ARFGEF2 (0.89), EXOC3L1 (0.89), EXOC6B (0.93), STX11 (0.89).